One subsystem of 1234680.3 (emmamglass/ProbioticsAndWomensHealth), a genome-scale metabolic model of Streptococcus rubneri: 15 reactions and 17 genes.
The model file names no subsystems; reactions are grouped by the subsystem or pathway that their identifiers have in BiGG, VMH, KEGG or MetaCyc, so a group may be only a fragment of its pathway.
Identifiers like osg:BST96_04575 are KEGG genes, often of other species, which seem to stand in for this genome's matching genes.

1. Maleamate Amidohydrolase, EC 3.5.1.107
   Maleate + NH3 <-> Maleamate + H2O  (cytosol)
   Genes: osg:BST96_04575

2. NAD diphosphatase, EC 3.6.1.22, 3.6.1.9
   H2O + NAD -> AMP + 2 H+ + Nicotinamide ribonucleotide  (cytosol)
   Genes: apel:CA267_016805

3. Atp:Nicotinamide-Nucleotide Adenylyltransferase, Nucleus, EC 2.7.7.1, 2.7.7.18
   Nicotinamide ribonucleotide + ATP <-> NAD + PPi  (cytosol)
   Genes: stra:ATM98_06335 or sig:N596_05285 or smf:Smon_0517 or mul:MUL_3692 or obj:EIO64_03080

4. ATP:N-ribosylnicotinamide 5'-phosphotransferase, EC 2.7.1.22
   ATP + N-Ribosylnicotinamide <-> ADP + H+ + Nicotinamide ribonucleotide  (cytosol)
   Genes: stra:ATM98_06335 or smf:Smon_0517

5. Nicotinamide ribonucleotide phosphohydrolase, EC 3.1.3.5
   H2O + Nicotinamide ribonucleotide <-> Phosphate + N-Ribosylnicotinamide  (cytosol)
   Genes: scf:Spaf_1712 or bana:BARAN1_0251

6. N-Ribosylnicotinamide:orthophosphate ribosyltransferase, EC 2.4.2.1
   N-Ribosylnicotinamide + Phosphate <-> Nicotinamide + H+ + Ribose 1-phosphate  (cytosol)
   Genes: stra:ATM98_02045 or stra:ATM98_02035

7. Nicotinamidase, EC 3.5.1.19, 3.5.1.4
   H2O + Nicotinamide <-> NH3 + Niacin  (cytosol)
   Genes: ast:Asulf_01056

8. Nicotinate D-ribonucleoside:orthophosphate ribosyltransferase, EC 2.4.2.1
   Nicotinate D-ribonucleoside + Phosphate <-> Niacin + H+ + Ribose 1-phosphate  (cytosol)
   Genes: stra:ATM98_02045 or stra:ATM98_02035

9. Nicotinate Phosphoribosyltransferase, EC 2.4.2.11
   PPi + Nicotinate ribonucleotide <-> PRPP + Niacin  (cytosol)
   Genes: sip:N597_01540 or aaxa:NCTC10138_01451

10. Nicotinamide-D-ribonucleotide amidohydrolase, EC 3.5.1.42
   H2O + Nicotinamide ribonucleotide <-> NH3 + Nicotinate ribonucleotide  (cytosol)
   Genes: sig:N596_06885

11. Atp:Nicotinamide-Nucleotide Adenylyltransferase, Nucleus, EC 2.7.7.1, 2.7.7.18
   Nicotinate ribonucleotide + ATP -> Deamido-NAD + PPi  (cytosol)
   Genes: stra:ATM98_06335 or sig:N596_05285 or smf:Smon_0517 or mul:MUL_3692 or obj:EIO64_03080

12. Nad(+) Synthetase, EC 6.3.1.5, 6.3.5.1
   ATP + NH3 + Deamido-NAD -> NAD + PPi + AMP + 2 H+  (cytosol)
   Genes: stra:ATM98_09060

13. Deamino-NAD+ nucleotidohydrolase, EC 3.6.1.22, 3.6.1.9
   H2O + Deamido-NAD <-> AMP + 2 H+ + Nicotinate ribonucleotide  (cytosol)
   Genes: apel:CA267_016805

14. Nicotinate D-ribonucleotide phosphohydrolase, EC 3.1.3.5
   H2O + Nicotinate ribonucleotide -> Phosphate + Nicotinate D-ribonucleoside  (cytosol)
   Genes: scf:Spaf_1712 or bana:BARAN1_0251

15. Rxnbwi-19.X, EC 2.7.1.23
   ATP + NAD <-> NADP + ADP + H+  (cytosol)
   Genes: sip:N597_03990

Subsystem: Nicotinate and nicotinamide metabolism